Gluconeogenesis in Pararcticibacter amylolyticus

Class: Carbohydrate biosynthesis. Proteins placed by automatic annotation (unreviewed entries).

Member: phosphoenolpyruvate carboxykinase (GTP) (EC 4.1.1.32). Genes: pckG (DDR33_04585, A0A2U2PKF0)
  oxaloacetate + GTP = phosphoenolpyruvate + GDP + CO2 [RHEA:10388]
Member: glucose-6-phosphate isomerase (EC 5.3.1.9). Genes: pgi (DDR33_17205, A0A2U2PDK5)
  alpha-D-glucose 6-phosphate = beta-D-fructose 6-phosphate [RHEA:11816]
Member: triose-phosphate isomerase (EC 5.3.1.1). Genes: tpiA (DDR33_17685, A0A2U2PD76)
  D-glyceraldehyde 3-phosphate = dihydroxyacetone phosphate [RHEA:18585]
